# Carbon fixation pathways in prokaryotes - Bacillus paranthracis
KEGG pathway bpan00720
Organism: Bacillus paranthracis (Prokaryotes > Bacteria > Bacilli > Bacillus)
Projected from a reference pathway through KEGG orthologs, so not all of it need apply to this organism.
Only part of this genome's gene assignments is listed here.
Class: Metabolism > Energy metabolism

Carbon fixation is an important pathway for autotrophs living in various environments. Plants and cyanobacteria fix CO2 as organic compounds using solar energy mainly by the reductive pentose phosphate cycle (also called Calvin cycle, Calvin-Benson cycle, or Calvin-Benson-Bassham cycle). There are, at least, five additional carbon fixation pathways known to exist in autotrophic bacteria and archaea, which differ in reducing compounds, energy source, and oxygen sensitivity of enzymes. (i) The reductive citric acid cycle (Arnon-Buchanan cycle) is found in microaerophiles and anaerobes, such as green sulfur bacteria. In one complete turn of this cycle, four molecules of CO2 are fixed by the enzymes that are sensitive to oxygen, resulting in the production of one molecule of oxaloacetate, which is itself an intermediate of the cycle. (ii) The reductive acetyl-CoA pathway (Wood-Ljungdahl pathway) is found in strictly anaerobic bacteria and archaea (Proteobacteria, Planctomycetes, Spirochaetes, and Euryarchaeota), some of which are methane-forming. A bifunctional enzyme, carbon monoxide dehydrogenase/acetyl-CoA synthase, catalyzes the reactions from CO2 to CO and from CO2 to a methyl group, and then to generate acetyl-CoA. (iii) The 3-hydroxypropionate bicycle is found in some green non-sulphur bacteria of the family Chloroflexaceae. In one complete turn of this bicycle, three molecules of bicarbonate are converted into one molecule of pyruvate. In addition, this bicycle provides the secondary benefit of useful intermediates for biosynthesis: acetyl-CoA, glyoxylate, and succinyl-CoA. (iv) The hydroxypropionate-hydroxybutyrate cycle is found in aerobic Crenarchaeota, Acidianus, Metallosphaera, and Sulfolobales. Some of the intermediates and the carboxylation reactions are the same as in the 3-hydroxypropionate bicycle. One complete turn of this cycle generates two molecules of acetyl-CoA, one of which is reutilized in the the cycle and the other is removed for cell material biosynthesis. (v) The dicarboxylate-hydroxybutyrate cycle was named after its intermediates: succinate (a kind of dicarboxylate) and hydroxybutyrate. This cycle has been found only in Ignicoccus hospitals, a strictly anaerobic hyperthermophilic archaea. Recent genome study suggests that this cycle may exist in Desulfurococcales (to which Ignicoccus belongs) and Thermoproteales (a taxon close to the origin of archaea). The first half of the cycle, from acetyl-CoA to succinate-CoA, corresponds to the reductive citric acid cycle and the latter half of the cycle, from succinate-CoA to two molecules of acetyl-CoA, corresponds to the hydroxypropionate-hydroxybutyrate cycle.

## Phosphate acetyltransferase-acetate kinase pathway, acetyl-CoA => acetate (module M00579, complete in this genome)
1. Acetyl-CoA <=> Acetyl phosphate. Acetyl-CoA + Orthophosphate <=> CoA + Acetyl phosphate (R00230, EC 2.3.1.8). Catalysed by phosphate acetyltransferase: pta (NLJ82_26575).
2. Acetyl phosphate <=> Acetate. ATP + Acetate <=> ADP + Acetyl phosphate (R00315, EC 2.7.2.1). Catalysed by acetate kinase: ackA (NLJ82_22735).

## Reductive citrate cycle (Arnon-Buchanan cycle) (module M00173, partly present)
1. Acetyl-CoA => Pyruvate. 2 Reduced ferredoxin + Acetyl-CoA + CO2 + 2 H+ <=> 2 Oxidized ferredoxin + Pyruvate + CoA (R01196, EC 1.2.7.11). Catalysed by 2-oxoglutarate/2-oxoacid ferredoxin oxidoreductase subunit alpha: NLJ82_18160; 2-oxoglutarate/2-oxoacid ferredoxin oxidoreductase subunit beta: NLJ82_18155.
2. Pyruvate => Phosphoenolpyruvate. Reaction R00199 or R00206.
3. Phosphoenolpyruvate => Oxaloacetate. Reaction R00345.
  Alternative to steps 2-3: Pyruvate => Oxaloacetate. ATP + Pyruvate + HCO3- <=> ADP + Orthophosphate + Oxaloacetate (R00344, EC 6.4.1.1). Catalysed by pyruvate carboxylase: pyc (NLJ82_19145).
4. Oxaloacetate => (S)-Malate. (S)-Malate + NAD+ <=> Oxaloacetate + NADH + H+ (R00342, EC 1.1.1.37). Catalysed by malate dehydrogenase: mdh (NLJ82_22460).
5. (S)-Malate <=> Fumarate. (S)-Malate <=> Fumarate + H2O (R01082, EC 4.2.1.2). Catalysed by fumarate hydratase, class I: fumA (NLJ82_02570); fumarate hydratase, class II: fumC (NLJ82_08860).
6. Fumarate <=> Succinate. Quinone + Succinate <=> Hydroquinone + Fumarate (R02164, EC 1.3.5.1). Catalysed by succinate dehydrogenase flavoprotein subunit: sdhA (NLJ82_22110); succinate dehydrogenase iron-sulfur subunit: sdhB (NLJ82_22105); succinate dehydrogenase cytochrome b subunit: sdhC (NLJ82_22115).
7. Succinate => Succinyl-CoA. ATP + Succinate + CoA <=> ADP + Orthophosphate + Succinyl-CoA (R00405, EC 6.2.1.5). Catalysed by succinyl-CoA synthetase alpha subunit: sucD (NLJ82_18565); succinyl-CoA synthetase beta subunit: sucC (NLJ82_18570).
8. Succinyl-CoA => 2-Oxoglutarate. 2 Reduced ferredoxin + Succinyl-CoA + CO2 + 2 H+ <=> 2 Oxidized ferredoxin + 2-Oxoglutarate + CoA (R01197, EC 1.2.7.11, 1.2.7.3). Catalysed by 2-oxoglutarate/2-oxoacid ferredoxin oxidoreductase subunit alpha: NLJ82_18160; 2-oxoglutarate/2-oxoacid ferredoxin oxidoreductase subunit beta: NLJ82_18155.
9. 2-Oxoglutarate => Isocitrate. Isocitrate + NADP+ <=> 2-Oxoglutarate + CO2 + NADPH + H+ (R00267, EC 1.1.1.42). Catalysed by isocitrate dehydrogenase: icd (NLJ82_22465).
10. Isocitrate => cis-Aconitate. Isocitrate <=> cis-Aconitate + H2O (R01900, EC 4.2.1.3). Catalysed by aconitate hydratase: acnA (NLJ82_17085).
11. cis-Aconitate => Citrate. Citrate <=> cis-Aconitate + H2O (R01325, EC 4.2.1.3). Catalysed by aconitate hydratase: acnA.
12. Citrate => (3S)-Citryl-CoA. Reaction R01322.
13. (3S)-Citryl-CoA => Oxaloacetate + Acetyl-CoA. Reaction R00354.

## Further reactions
  Acetyl-CoA => Malonyl-CoA. ATP + Acetyl-CoA + HCO3- <=> ADP + Orthophosphate + Malonyl-CoA (R00742, EC 6.4.1.2). Catalysed by acetyl-CoA carboxylase, biotin carboxylase subunit: NLJ82_12070, accC (NLJ82_20345); acetyl-CoA carboxylase carboxyl transferase subunit alpha: accA (NLJ82_22500); acetyl-CoA carboxylase carboxyl transferase subunit beta: accD (NLJ82_22505); acetyl-CoA carboxylase biotin carboxyl carrier protein: NLJ82_12075, accB (NLJ82_20350).
  (S)-Methylmalonyl-CoA => (R)-Methylmalonyl-CoA. (R)-Methylmalonyl-CoA <=> (S)-Methylmalonyl-CoA (R02765, EC 5.1.99.1). Catalysed by methylmalonyl-CoA/ethylmalonyl-CoA epimerase: NLJ82_09470.
  Acetoacetyl-CoA => Acetyl-CoA. 2 Acetyl-CoA <=> CoA + Acetoacetyl-CoA (R00238, EC 2.3.1.9). Catalysed by acetyl-CoA C-acetyltransferase: NLJ82_17165, NLJ82_19550, NLJ82_26365.
  10-Formyltetrahydrofolate => 5,10-Methenyltetrahydrofolate. 5,10-Methenyltetrahydrofolate + H2O <=> 10-Formyltetrahydrofolate + H+ (R01655, EC 3.5.4.9). Catalysed by methylenetetrahydrofolate dehydrogenase (NADP+) / methenyltetrahydrofolate cyclohydrolase: folD (NLJ82_20330).
  5,10-Methenyltetrahydrofolate => 5,10-Methylenetetrahydrofolate. 5,10-Methylenetetrahydrofolate + NADP+ <=> 5,10-Methenyltetrahydrofolate + NADPH (R01220, EC 1.5.1.5). Catalysed by methylenetetrahydrofolate dehydrogenase (NADP+) / methenyltetrahydrofolate cyclohydrolase: folD.
  Acetate => Acetyl-CoA. ATP + Acetate + CoA <=> AMP + Diphosphate + Acetyl-CoA (R00235, EC 6.2.1.1). Catalysed by acetyl-CoA synthetase: NLJ82_12095, NLJ82_22775, acsA (NLJ82_22860).

## Modules complete in this genome
  Phosphate acetyltransferase-acetate kinase pathway, acetyl-CoA => acetate (M00579)
